Pyruvate metabolism in Nitrosomonas europaea ATCC 19718
Subsystem of EMBL GEMs Nitrosomonas europaea ATCC 19718, a genome-scale metabolic model of Nitrosomonas europaea ATCC 19718. It holds 8 reactions and 6 genes.
The model file names no subsystems; reactions are grouped by the subsystem or pathway that their identifiers have in BiGG, VMH, KEGG or MetaCyc, so a group may be only a fragment of its pathway.

- Acetate + ATP ⇌ Acetyl phosphate + ADP in the cytosol. Acetate kinase (EC 2.7.2.15), encoded by ACW2AQ_RS10980 [WP_041357281_1].
- Acetyl-CoA + Phosphate ⇌ Acetyl phosphate + CoA in the cytosol. Phosphotransacetylase (EC 2.3.1.8), encoded by pta [WP_011110933_1].
- Acetate + ATP + CoA → Acetyl-CoA + AMP + Diphosphate in the cytosol. Acetyl-CoA synthetase (EC 6.2.1.1), encoded by acs [WP_011112821_1].
- Acetol + H+ + NADPH → (S)-Propane-1,2-diol + NADP+ in the cytosol. Aldose reductase (acetol), encoded by ACW2AQ_RS03170 [WP_011111246_1].
- Reduced glutathione + D-Lactaldehyde + NAD+ ⇌ H+ + (R)-S-Lactoylglutathione + NADH in the cytosol. D-Lactaldehyde NAD+ oxidoreductase (glutathione-formylating), encoded by ACW2AQ_RS04640 [WP_011111518_1].
- D-Lactate + NAD+ ⇌ H+ + NADH + Pyruvate in the cytosol. D-lactate dehydrogenase (EC 1.1.1.28), encoded by ACW2AQ_RS04600 [WP_011111510_1].
- Acetaldehyde + H+ + NADH → Ethanol + NAD+ in the cytosol. Alcohol dehydrogenase  reverse rxn  acetaldehyde   ethanol (EC 1.1.1.71), encoded by ACW2AQ_RS03170 [WP_011111246_1].
- Ethanol + NAD+ ⇌ Acetaldehyde + H+ + NADH in the cytosol. Alcohol dehydrogenase (ethanol) (EC 1.1.1.71), encoded by ACW2AQ_RS03170 [WP_011111246_1] or ACW2AQ_RS04640 [WP_011111518_1].